Organism: Pseudochryseolinea flava. Proteins placed by automatic annotation (unreviewed entries).

Sub-pathway: L-cysteine from L-serine
Step 2 of 2: cysteine synthase (EC 2.5.1.47). Genes: cysM (DQQ10_10895, A0A364Y5R5)
  O-acetyl-L-serine + hydrogen sulfide = L-cysteine + acetate [RHEA:14829]

Pathway: L-cysteine biosynthesis (amino-acid biosynthesis) in Pseudochryseolinea flava.
